One subsystem of EMBL GEMs Lysobacter dokdonensis DS 58, a genome-scale metabolic model of Lysobacter dokdonensis DS 58: 21 reactions and 22 genes.
The model file names no subsystems; reactions are grouped by the subsystem or pathway that their identifiers have in BiGG, VMH, KEGG or MetaCyc, so a group may be only a fragment of its pathway.

1. Adenylosuccinate synthase, EC 6.3.4.4
   L-Aspartate + GTP + IMP -> N6-(1,2-Dicarboxyethyl)-AMP + GDP + 2 H+ + Phosphate  (cytosol)
   Genes: WP_036167597.1

2. Adenylsuccinate lyase, EC 4.3.2.2
   N6-(1,2-Dicarboxyethyl)-AMP <-> AMP + Fumarate  (cytosol)
   Genes: WP_036164536.1

3. Adenylosuccinate lyase, EC 4.3.2.2
   (S)-2-[5-Amino-1-(5-phospho-D-ribosyl)imidazole-4-carboxamido]succinate <-> 5-Amino-1-(5-Phospho-D-ribosyl)imidazole-4-carboxamide + Fumarate  (cytosol)
   Genes: WP_036164536.1

4. Phosphoribosylaminoimidazolecarboxamide formyltransferase, EC 2.1.2.3
   10-Formyltetrahydrofolate + 5-Amino-1-(5-Phospho-D-ribosyl)imidazole-4-carboxamide <-> 5-Formamido-1-(5-phospho-D-ribosyl)imidazole-4-carboxamide + 5,6,7,8-Tetrahydrofolate  (cytosol)
   Genes: WP_036170982.1

5. IMP cyclohydrolase, EC 3.5.4.10
   H2O + IMP <-> 5-Formamido-1-(5-phospho-D-ribosyl)imidazole-4-carboxamide  (cytosol)
   Genes: WP_036170982.1

6. Phosphoribosylglycinamide formyltransferase, EC 2.1.2.2
   10-Formyltetrahydrofolate + N1-(5-Phospho-D-ribosyl)glycinamide <-> N2-Formyl-N1-(5-phospho-D-ribosyl)glycinamide + H+ + 5,6,7,8-Tetrahydrofolate  (cytosol)
   Genes: WP_084073715.1

7. Phosphoribosylformylglycinamidine synthase, EC 6.3.5.3
   ATP + N2-Formyl-N1-(5-phospho-D-ribosyl)glycinamide + L-Glutamine + H2O -> ADP + 2-(Formamido)-N1-(5-phospho-D-ribosyl)acetamidine + L-Glutamate + H+ + Phosphate  (cytosol)
   Genes: WP_036164261.1

8. Phosphoribosylaminoimidazole synthase, EC 6.3.3.1
   ATP + 2-(Formamido)-N1-(5-phospho-D-ribosyl)acetamidine -> ADP + 5-amino-1-(5-phospho-D-ribosyl)imidazole + 2 H+ + Phosphate  (cytosol)
   Genes: WP_036171861.1

9. Aspartate carbamoyltransferase, EC 2.1.3.2
   L-Aspartate + Carbamoyl phosphate -> N-Carbamoyl-L-aspartate + H+ + Phosphate  (cytosol)
   Genes: WP_036171923.1

10. Dihydroorotase, EC 3.5.2.3
   (S)-Dihydroorotate + H2O <-> N-Carbamoyl-L-aspartate + H+  (cytosol)
   Genes: WP_036169791.1 or WP_036170850.1

11. CTP synthase (glutamine), EC 6.3.4.2
   ATP + L-Glutamine + H2O + UTP -> ADP + CTP + L-Glutamate + 2 H+ + Phosphate  (cytosol)
   Genes: WP_036167269.1

12. Dihydoorotic acid dehydrogenase  irreversible, EC 1.3.99.11
   (S)-Dihydroorotate + O2 -> Hydrogen peroxide + Orotate  (cytosol)
   Genes: WP_036166739.1

13. Orotate phosphoribosyltransferase, EC 2.4.2.10
   Orotidine 5'-phosphate + Diphosphate <-> Orotate + 5-Phospho-alpha-D-ribose 1-diphosphate  (cytosol)
   Genes: WP_036166010.1

14. Glutamine phosphoribosyldiphosphate amidotransferase, EC 2.4.2.14
   L-Glutamine + H2O + 5-Phospho-alpha-D-ribose 1-diphosphate -> L-Glutamate + Diphosphate + 5-Phospho-beta-D-ribosylamine  (cytosol)
   Genes: WP_036167134.1

15. Phosphoribosylglycinamide synthase, EC 6.3.4.13
   ATP + Glycine + 5-Phospho-beta-D-ribosylamine <-> ADP + N1-(5-Phospho-D-ribosyl)glycinamide + H+ + Phosphate  (cytosol)
   Genes: WP_036170626.1

16. GAR transformylase-T, EC 2.1.2.-
   ATP + Formate + N1-(5-Phospho-D-ribosyl)glycinamide -> ADP + N2-Formyl-N1-(5-phospho-D-ribosyl)glycinamide + H+ + Phosphate  (cytosol)
   Genes: WP_036167404.1

17. IMP dehydrogenase, EC 1.1.1.205
   H2O + IMP + NAD+ -> H+ + NADH + Xanthosine 5'-phosphate  (cytosol)
   Genes: WP_036164793.1 or WP_036168892.1 or WP_036171979.1

18. GMP synthase, EC 6.3.5.2
   ATP + Ammonium + Xanthosine 5'-phosphate -> AMP + GMP + 2 H+ + Diphosphate  (cytosol)
   Genes: WP_036168697.1

19. GMP synthase, EC 6.3.5.2
   ATP + L-Glutamine + H2O + Xanthosine 5'-phosphate -> AMP + L-Glutamate + GMP + 2 H+ + Diphosphate  (cytosol)
   Genes: WP_036168697.1 or WP_036168893.1

20. Orotidine-5'-phosphate decarboxylase, EC 4.1.1.23
   H+ + Orotidine 5'-phosphate -> CO2 + UMP  (cytosol)
   Genes: WP_036164279.1

21. Phosphoribosylaminoimidazolesuccinocarboxamide synthase, EC 6.3.2.6
   5-amino-1-(5-phospho-D-ribosyl)imidazole-4-carboxylate + L-Aspartate + ATP -> (S)-2-[5-Amino-1-(5-phospho-D-ribosyl)imidazole-4-carboxamido]succinate + ADP + H+ + Phosphate  (cytosol)
   Genes: WP_036166372.1

Subsystem: Purine and Pyrimidine Biosynthesis